A KEGG organism pathway
Organism: Gottfriedia acidiceleris (Prokaryotes > Bacteria > Bacilli > Gottfriedia)
The steps and any description are KEGG's general ones. This genome's genes are matched to them by orthology.

Reaction sequence 1:
1. L-Glutamyl-tRNA(Glu) => (S)-4-Amino-5-oxopentanoate. L-Glutamyl-tRNA(Glu) + NADPH + H+ <=> (S)-4-Amino-5-oxopentanoate + tRNA(Glu) + NADP+ (R04109, EC 1.2.1.70). Catalysed by glutamyl-tRNA reductase: hemA (MY490_05240).
2. (S)-4-Amino-5-oxopentanoate => 5-Aminolevulinate. 5-Aminolevulinate <=> (S)-4-Amino-5-oxopentanoate (R02272, EC 5.4.3.8). Catalysed by glutamate-1-semialdehyde 2,1-aminomutase: MY490_03325, hemL (MY490_05265).
3. 5-Aminolevulinate => Porphobilinogen. 2 5-Aminolevulinate <=> Porphobilinogen + 2 H2O (R00036, EC 4.2.1.24). Catalysed by porphobilinogen synthase: hemB (MY490_05260).
4. Porphobilinogen => Hydroxymethylbilane. 4 Porphobilinogen + H2O <=> Hydroxymethylbilane + 4 Ammonia (R00084, EC 2.5.1.61). Catalysed by hydroxymethylbilane synthase: hemC (MY490_05250).
5. Hydroxymethylbilane => Uroporphyrinogen III. Hydroxymethylbilane <=> Uroporphyrinogen III + H2O (R03165, EC 4.2.1.75). Catalysed by uroporphyrinogen-III synthase: MY490_05255.
6. Uroporphyrinogen III => Coproporphyrinogen III. Uroporphyrinogen III <=> Coproporphyrinogen III + 4 CO2 (R03197, EC 4.1.1.37). Catalysed by uroporphyrinogen decarboxylase: hemE (MY490_17095).
7. Coproporphyrinogen III => Coproporphyrin III. Coproporphyrinogen III + 3 Oxygen <=> Coproporphyrin III + 3 Hydrogen peroxide (R04178, EC 1.3.3.15). Catalysed by protoporphyrinogen/coproporphyrinogen III oxidase: hemY (MY490_17085).
8. Coproporphyrin III => Fe-coproporphyrin III. Fe-coproporphyrin III + 2 H+ <=> Coproporphyrin III + Fe2+ (R11329, EC 4.99.1.9). Catalysed by protoporphyrin/coproporphyrin ferrochelatase: hemH (MY490_17090).
9. Fe-coproporphyrin III => Heme. Fe-coproporphyrin III + 2 Hydrogen peroxide <=> Heme + 2 CO2 + 4 H2O (R11522, EC 1.3.98.5). Catalysed by hydrogen peroxide-dependent heme synthase: MY490_21505.

Reaction sequence 2:
1. L-Glutamyl-tRNA(Glu) => (S)-4-Amino-5-oxopentanoate. Reaction R04109 (hemA), as in step 1 of reaction sequence 1.
2. (S)-4-Amino-5-oxopentanoate => 5-Aminolevulinate. Reaction R02272 (MY490_03325, hemL), as in step 2 of reaction sequence 1.
3. 5-Aminolevulinate => Porphobilinogen. Reaction R00036 (hemB), as in step 3 of reaction sequence 1.
4. Porphobilinogen => Hydroxymethylbilane. Reaction R00084 (hemC), as in step 4 of reaction sequence 1.
5. Hydroxymethylbilane => Uroporphyrinogen III. Reaction R03165 (MY490_05255), as in step 5 of reaction sequence 1.
6. Uroporphyrinogen III => Precorrin 2. 2 S-Adenosyl-L-methionine + Uroporphyrinogen III <=> 2 S-Adenosyl-L-homocysteine + Precorrin 2 (R03194, EC 2.1.1.107). Catalysed by uroporphyrin-III C-methyltransferase: cobA (MY490_07665).
7. Precorrin 2 => Sirohydrochlorin. Precorrin 2 + NAD+ <=> Sirohydrochlorin + NADH + H+ (R03947, EC 1.3.1.76). Catalysed by precorrin-2 dehydrogenase: MY490_21575.
8. Sirohydrochlorin => Siroheme. Siroheme + 2 H+ <=> Fe2+ + Sirohydrochlorin (R02864, EC 4.99.1.4). Catalysed by sirohydrochlorin ferrochelatase: MY490_07660.

Reaction sequence 3 (genes listed for only part of it):
1. L-Glutamate => L-Glutamyl-tRNA(Glu). Reaction R05578. No gene is listed for this step.
2. L-Glutamyl-tRNA(Glu) => (S)-4-Amino-5-oxopentanoate. Reaction R04109 (hemA), as in step 1 of reaction sequence 1.
3. (S)-4-Amino-5-oxopentanoate => 5-Aminolevulinate. Reaction R02272 (MY490_03325, hemL), as in step 2 of reaction sequence 1.
4. 5-Aminolevulinate => Porphobilinogen. Reaction R00036 (hemB), as in step 3 of reaction sequence 1.
5. Porphobilinogen => Hydroxymethylbilane. Reaction R00084 (hemC), as in step 4 of reaction sequence 1.
6. Hydroxymethylbilane => Uroporphyrinogen III. Reaction R03165 (MY490_05255), as in step 5 of reaction sequence 1.
7. Uroporphyrinogen III => Coproporphyrinogen III. Reaction R03197 (hemE), as in step 6 of reaction sequence 1.
8. Coproporphyrinogen III => Protoporphyrinogen IX. Coproporphyrinogen III + 2 S-Adenosyl-L-methionine <=> Protoporphyrinogen IX + 2 CO2 + 2 L-Methionine + 2 5'-Deoxyadenosine (R06895, EC 1.3.98.3). Catalysed by oxygen-independent coproporphyrinogen III oxidase: MY490_17180.
9. Protoporphyrinogen IX => Protoporphyrin. Protoporphyrinogen IX + 3 Oxygen <=> Protoporphyrin + 3 Hydrogen peroxide (R03222, EC 1.3.3.4). Catalysed by protoporphyrinogen/coproporphyrinogen III oxidase: hemY.
10. Protoporphyrin => Heme. Protoporphyrin + Fe2+ <=> Heme + 2 H+ (R00310, EC 4.98.1.1). Catalysed by protoporphyrin/coproporphyrin ferrochelatase: hemH.

Reaction sequence 4 (genes listed for only part of it):
1. Cob(II)yrinate a,c diamide => Adenosyl cobyrinate a,c diamide. 2 ATP + 2 Cob(II)yrinate a,c diamide + [Reduced NADPH---hemoprotein reductase] <=> 2 Triphosphate + 2 Adenosyl cobyrinate a,c diamide + [Oxidized NADPH---hemoprotein reductase] (R12184, EC 2.5.1.17). Catalysed by cob(I)alamin adenosyltransferase: MY490_08920.
2. Adenosyl cobyrinate a,c diamide => Adenosyl cobyrinate hexaamide. Reaction R05225. No gene is listed for this step.
3. Adenosyl cobyrinate hexaamide => Adenosyl cobinamide. Reaction R07302. No gene is listed for this step.
4. Adenosyl cobinamide => Adenosyl cobinamide phosphate. Adenosyl cobinamide + ATP <=> Adenosyl cobinamide phosphate + ADP (R05221, EC 2.7.1.156). Catalysed by adenosylcobinamide kinase / adenosylcobinamide-phosphate guanylyltransferase: cobU (MY490_18400). Alternatively: Adenosyl cobinamide + GTP <=> Adenosyl cobinamide phosphate + GDP (R06558, EC 2.7.1.156). Catalysed by adenosylcobinamide kinase / adenosylcobinamide-phosphate guanylyltransferase: cobU.
5. Adenosyl cobinamide phosphate => Adenosine-GDP-cobinamide. Adenosyl cobinamide phosphate + GTP <=> Adenosine-GDP-cobinamide + Diphosphate (R05222, EC 2.7.7.62). Catalysed by adenosylcobinamide kinase / adenosylcobinamide-phosphate guanylyltransferase: cobU.
6. New starting compound: Dimethylbenzimidazole => N1-(5-Phospho-alpha-D-ribosyl)-5,6-dimethylbenzimidazole. Reaction R04148. No gene is listed for this step.
7. N1-(5-Phospho-alpha-D-ribosyl)-5,6-dimethylbenzimidazole => alpha-Ribazole. N1-(5-Phospho-alpha-D-ribosyl)-5,6-dimethylbenzimidazole + H2O <=> alpha-Ribazole + Orthophosphate (R04594, EC 3.1.3.73). Catalysed by alpha-ribazole phosphatase: MY490_18390.
8. Adenosine-GDP-cobinamide + alpha-Ribazole => Cobamide coenzyme. Cobamide coenzyme + GMP <=> Adenosine-GDP-cobinamide + alpha-Ribazole (R05223, EC 2.7.8.26). Catalysed by adenosylcobinamide-GDP ribazoletransferase: cobS (MY490_18395).

Further reactions:
* Cob(I)yrinate a,c diamide => Adenosyl cobyrinate a,c diamide. Cob(I)yrinate a,c diamide + ATP <=> Adenosyl cobyrinate a,c diamide + Triphosphate (R05220, EC 2.5.1.17). Catalysed by cob(I)alamin adenosyltransferase: MY490_08920.
* Uroporphyrinogen I => Coproporphyrinogen I. Uroporphyrinogen I <=> Coproporphyrinogen I + 4 CO2 (R04972, EC 4.1.1.37). Catalysed by uroporphyrinogen decarboxylase: hemE.
* Heme => Heme O. Heme + H2O + trans,trans-Farnesyl diphosphate <=> Heme O + Diphosphate (R07411, EC 2.5.1.141). Catalysed by heme o synthase: cyoE (MY490_15365).
* Heme O => Heme A. Heme O + H2O + 2 Acceptor <=> Heme A + 2 Reduced acceptor (R07412, EC 1.17.99.9). Catalysed by heme a synthase: MY490_15370.
* Cob(I)alamin => Cobamide coenzyme. ATP + Cob(I)alamin <=> Triphosphate + Cobamide coenzyme (R01492, EC 2.5.1.17). Catalysed by cob(I)alamin adenosyltransferase: MY490_08920.
* Cobinamide => Adenosyl cobinamide. ATP + Cobinamide <=> Triphosphate + Adenosyl cobinamide (R07268, EC 2.5.1.17). Catalysed by cob(I)alamin adenosyltransferase: MY490_08920.

This pathway is Porphyrin metabolism - Gottfriedia acidiceleris.
KEGG pathway gaj00860
Class: Metabolism > Metabolism of cofactors and vitamins

Modules complete in this genome:
* Siroheme biosynthesis, glutamyl-tRNA => siroheme (M00846)
* Heme biosynthesis, bacteria, glutamyl-tRNA => coproporphyrin III => heme (M00926)
